A KEGG organism pathway
Organism: Bacteriovorax stolpii (Prokaryotes > Bacteria > Bdellovibrionota > Bacteriovorax)
Derived from the reference map by orthology, which does not show that the pathway is active here.

[Reactions]
* Chorismate <=> Isochorismate (R01717, EC 5.4.4.2). Catalysed by menaquinone-specific isochorismate synthase: C0V70_09155.
* 2,3-Dihydroxybenzoate => Enterochelin. 6 ATP + 3 2,3-Dihydroxybenzoate + 3 L-Serine <=> Enterochelin + 6 AMP + 6 Diphosphate (R07644, EC 6.3.2.14). Catalysed by enterobactin synthetase component D / holo-[acyl-carrier protein] synthase: C0V70_13900.

This pathway is Biosynthesis of siderophore group nonribosomal peptides - Bacteriovorax stolpii.
KEGG pathway bsto01053
Class: Metabolism > Metabolism of terpenoids and polyketides
